EMBL GEMs Rickettsia conorii str Malish 7: Glycerophospholipid metabolism
Organism: Rickettsia conorii str Malish 7
114 reactions and 7 genes.
The model file names no subsystems; reactions are grouped by the subsystem or pathway that their identifiers have in BiGG, VMH, KEGG or MetaCyc, so a group may be only a fragment of its pathway.

1. Diacylglycerol kinase (n-C12:0)
   1,2-Diacyl-sn-glycerol (didodecanoyl, n-C12:0) + ATP → ADP + H+ + 1,2-didodecanoyl-sn-glycerol 3-phosphate  (cytosol)

2. CDP-diacylglycerol synthetase (n-C12:0), EC 2.7.7.41
   CTP + H+ + 1,2-didodecanoyl-sn-glycerol 3-phosphate → CDP-1,2-didodecanoylglycerol + Diphosphate  (cytosol)
   Genes: WP_010977221.1

3. Phosphatidylglycerol synthase (n-C12:0), EC 2.7.8.5
   CDP-1,2-didodecanoylglycerol + Glycerol 3-phosphate → CMP + H+ + Phosphatidylglycerophosphate (didodecanoyl, n-C12:0)  (cytosol)

4. Phosphatidylglycerol phosphate phosphatase (n-C14:0), EC 3.1.3.27
   H2O + Phosphatidylglycerophosphate (didodecanoyl, n-C12:0) → Phosphatidylglycerol (didodecanoyl, n-C12:0) + Phosphate  (cytosol)
   Genes: WP_010977732.1

5. Diacylglycerol kinase (n-C14:0)
   1,2-Diacyl-sn-glycerol (ditetradecanoyl, n-C14:0) + ATP → ADP + H+ + 1,2-ditetradecanoyl-sn-glycerol 3-phosphate  (cytosol)

6. CDP-diacylglycerol synthetase (n-C14:0), EC 2.7.7.41
   CTP + H+ + 1,2-ditetradecanoyl-sn-glycerol 3-phosphate → CDP-1,2-ditetradecanoylglycerol + Diphosphate  (cytosol)
   Genes: WP_010977221.1

7. Phosphatidylglycerol synthase (n-C14:0)
   CDP-1,2-ditetradecanoylglycerol + Glycerol 3-phosphate → CMP + H+ + Phosphatidylglycerophosphate (ditetradecanoyl, n-C14:0)  (cytosol)

8. Phosphatidylglycerol phosphate phosphatase (n-C14:0)
   H2O + Phosphatidylglycerophosphate (ditetradecanoyl, n-C14:0) → Phosphatidylglycerol (ditetradecanoyl, n-C14:0) + Phosphate  (cytosol)
   Genes: WP_010977732.1

9. Diacylglycerol kinase (n-C14:1)
   1,2-Diacyl-sn-glycerol (ditetradec-7-enoyl, n-C14:1) + ATP → ADP + H+ + 1,2-ditetradec-7-enoyl-sn-glycerol 3-phosphate  (cytosol)

10. CDP-diacylglycerol synthetase (n-C14:1), EC 2.7.7.41
   CTP + H+ + 1,2-ditetradec-7-enoyl-sn-glycerol 3-phosphate → CDP-1,2-ditetradec-7-enoylglycerol + Diphosphate  (cytosol)
   Genes: WP_010977221.1

11. Phosphatidylglycerol synthase (n-C14:1)
   CDP-1,2-ditetradec-7-enoylglycerol + Glycerol 3-phosphate → CMP + H+ + Phosphatidylglycerophosphate (ditetradec-7-enoyl, n-C14:1)  (cytosol)

12. Phosphatidylglycerol phosphate phosphatase (n-C14:1)
   H2O + Phosphatidylglycerophosphate (ditetradec-7-enoyl, n-C14:1) → Phosphatidylglycerol (ditetradec-7-enoyl, n-C14:1) + Phosphate  (cytosol)
   Genes: WP_010977732.1

13. Diacylglycerol kinase (n-C16:1)
   1,2-Diacyl-sn-glycerol (dihexadec-9-enoyl, n-C16:1) + ATP → ADP + H+ + 1,2-dihexadec-9-enoyl-sn-glycerol 3-phosphate  (cytosol)

14. CDP-diacylglycerol synthetase (n-C16:1), EC 2.7.7.41
   CTP + H+ + 1,2-dihexadec-9-enoyl-sn-glycerol 3-phosphate → CDP-1,2-dihexadec-9-enoylglycerol + Diphosphate  (cytosol)
   Genes: WP_010977221.1

15. Phosphatidylglycerol synthase (n-C16:1), EC 2.7.8.5
   CDP-1,2-dihexadec-9-enoylglycerol + Glycerol 3-phosphate → CMP + H+ + Phosphatidylglycerophosphate (dihexadec-9-enoyl, n-C16:1)  (cytosol)

16. Phosphatidylglycerol phosphate phosphatase (n-C16:1), EC 3.1.3.27
   H2O + Phosphatidylglycerophosphate (dihexadec-9-enoyl, n-C16:1) → Phosphatidylglycerol (dihexadec-9-enoyl, n-C16:1) + Phosphate  (cytosol)
   Genes: WP_010977732.1

17. Phosphatidylserine syntase (n-C16:1), EC 2.7.8.8
   CDP-1,2-dihexadec-9-enoylglycerol + L-Serine → CMP + H+ + Phosphatidylserine (dihexadec-9-enoyl, n-C16:1)  (cytosol)

18. Phosphatidylserine decarboxylase (n-C16:1), EC 4.1.1.65
   H+ + Phosphatidylserine (dihexadec-9-enoyl, n-C16:1) → CO2 + Phosphatidylethanolamine (dihexadec-9enoyl, n-C16:1)  (cytosol)
   Genes: WP_004996349.1

19. Diacylglycerol kinase (n-C18:0)
   1,2-Diacyl-sn-glycerol (dioctadecanoyl, n-C18:0) + ATP → ADP + H+ + 1,2-dioctadecanoyl-sn-glycerol 3-phosphate  (cytosol)

20. CDP-diacylglycerol synthetase (n-C18:0), EC 2.7.7.41
   CTP + H+ + 1,2-dioctadecanoyl-sn-glycerol 3-phosphate → CDP-1,2-dioctadecanoylglycerol + Diphosphate  (cytosol)
   Genes: WP_010977221.1

21. Phosphatidylglycerol synthase (n-C18:0), EC 2.7.8.5
   CDP-1,2-dioctadecanoylglycerol + Glycerol 3-phosphate → CMP + H+ + Phosphatidylglycerophosphate (dioctadecanoyl, n-C18:0)  (cytosol)

22. Phosphatidylglycerol phosphate phosphatase (n-C18:0), EC 3.1.3.27
   H2O + Phosphatidylglycerophosphate (dioctadecanoyl, n-C18:0) → Phosphatidylglycerol (dioctadecanoyl, n-C18:0) + Phosphate  (cytosol)
   Genes: WP_010977732.1

23. Phosphatidylserine syntase (n-C18:0), EC 2.7.8.8
   CDP-1,2-dioctadecanoylglycerol + L-Serine → CMP + H+ + Phosphatidylserine (dioctadecanoyl, n-C18:0)  (cytosol)
   Genes: WP_010976983.1

24. Phosphatidylserine decarboxylase (n-C18:0), EC 4.1.1.65
   H+ + Phosphatidylserine (dioctadecanoyl, n-C18:0) → CO2 + Phosphatidylethanolamine (dioctadecanoyl, n-C18:0)  (cytosol)
   Genes: WP_004996349.1

25. Diacylglycerol kinase (n-C18:1)
   1,2-Diacyl-sn-glycerol (dioctadec-11-enoyl, n-C18:1) + ATP → ADP + H+ + 1,2-dioctadec-11-enoyl-sn-glycerol 3-phosphate  (cytosol)

26. CDP-diacylglycerol synthetase (n-C18:1), EC 2.7.7.41
   CTP + H+ + 1,2-dioctadec-11-enoyl-sn-glycerol 3-phosphate → CDP-1,2-dioctadec-11-enoylglycerol + Diphosphate  (cytosol)
   Genes: WP_010977221.1

27. Phosphatidylglycerol synthase (n-C18:1), EC 2.7.8.5
   CDP-1,2-dioctadec-11-enoylglycerol + Glycerol 3-phosphate → CMP + H+ + Phosphatidylglycerophosphate (dioctadec-11-enoyl, n-C18:1)  (cytosol)

28. Phosphatidylglycerol phosphate phosphatase (n-C18:1), EC 3.1.3.27
   H2O + Phosphatidylglycerophosphate (dioctadec-11-enoyl, n-C18:1) → Phosphatidylglycerol (dioctadec-11-enoyl, n-C18:1) + Phosphate  (cytosol)
   Genes: WP_010977732.1

29. Phosphatidylserine syntase (n-C18:1), EC 2.7.8.8
   CDP-1,2-dioctadec-11-enoylglycerol + L-Serine → CMP + H+ + Phosphatidylserine (dioctadec-11-enoyl, n-C18:1)  (cytosol)

30. Phosphatidylserine decarboxylase (n-C18:1), EC 4.1.1.65
   H+ + Phosphatidylserine (dioctadec-11-enoyl, n-C18:1) → CO2 + Phosphatidylethanolamine (dioctadec-11-enoyl, n-C18:1)  (cytosol)
   Genes: WP_004996349.1

31. Lysophospholipase L2 (2-acylglycerophosphoglycerol, n-C12:0)
   2-Acyl-sn-glycero-3-phosphoglycerol (n-C12:0) + H2O → Dodecanoate (n-C12:0) + Glycerophosphoglycerol + H+  (cytosol)

32. 2-acyl-glycerophospho-ethanolamine acyltransferase (n-C12:0)
   2-Acyl-sn-glycero-3-phosphoethanolamine (n-C12:0) + ATP + Dodecanoate (n-C12:0) → AMP + Phosphatidylethanolamine (didodecanoyl, n-C12:0) + Diphosphate  (cytosol)
   Genes: WP_010977558.1

33. 2-acyl-glycerophospho-glycerol acyltransferase (n-C12:0)
   2-Acyl-sn-glycero-3-phosphoglycerol (n-C12:0) + ATP + Dodecanoate (n-C12:0) → AMP + Phosphatidylglycerol (didodecanoyl, n-C12:0) + Diphosphate  (cytosol)
   Genes: WP_010977558.1

34. Glycerophosphodiester phosphodiesterase (Glycerophosphoglycerol), EC 3.1.4.46
   Glycerophosphoglycerol + H2O → Glycerol + Glycerol 3-phosphate + H+  (cytosol)

35. Glycerol-3-phosphate acyltransferase (C12:0), EC 2.3.1.15
   Dodecanoyl-ACP (n-C12:0ACP) + Glycerol 3-phosphate → 1-dodecanoyl-sn-glycerol 3-phosphate + Acyl carrier protein  (cytosol)

36. 1-tetradecanoyl-sn-glycerol 3-phosphate O-acyltransferase (n-C12:0), EC 2.3.1.51
   1-dodecanoyl-sn-glycerol 3-phosphate + Dodecanoyl-ACP (n-C12:0ACP) → Acyl carrier protein + 1,2-didodecanoyl-sn-glycerol 3-phosphate  (cytosol)

37. Glycerol-3-phosphate acyltransferase (C14:0), EC 2.3.1.15
   Glycerol 3-phosphate + Myristoyl-ACP (n-C14:0ACP) → 1-tetradecanoyl-sn-glycerol 3-phosphate + Acyl carrier protein  (cytosol)

38. 1-tetradecanoyl-sn-glycerol 3-phosphate O-acyltransferase (n-C14:0), EC 2.3.1.51
   1-tetradecanoyl-sn-glycerol 3-phosphate + Myristoyl-ACP (n-C14:0ACP) → Acyl carrier protein + 1,2-ditetradecanoyl-sn-glycerol 3-phosphate  (cytosol)

39. Glycerol-3-phosphate acyltransferase (C14:1), EC 2.3.1.15
   Glycerol 3-phosphate + Cis-tetradec-7-enoyl-[acyl-carrier protein] (n-C14:1) → 1-tetradec-7-enoyl-sn-glycerol 3-phosphate + Acyl carrier protein  (cytosol)

40. 1-tetradec-7-enoyl-sn-glycerol 3-phosphate O-acyltransferase (n-C14:1), EC 2.3.1.51
   1-tetradec-7-enoyl-sn-glycerol 3-phosphate + Cis-tetradec-7-enoyl-[acyl-carrier protein] (n-C14:1) → Acyl carrier protein + 1,2-ditetradec-7-enoyl-sn-glycerol 3-phosphate  (cytosol)

41. Glycerol-3-phosphate acyltransferase (C16:0), EC 2.3.1.15
   Glycerol 3-phosphate + Palmitoyl-ACP (n-C16:0ACP) → 1-hexadecanoyl-sn-glycerol 3-phosphate + Acyl carrier protein  (cytosol)

42. 1-hexadecanoyl-sn-glycerol 3-phosphate O-acyltransferase (n-C16:0), EC 2.3.1.51
   1-hexadecanoyl-sn-glycerol 3-phosphate + Palmitoyl-ACP (n-C16:0ACP) → Acyl carrier protein + 1,2-dihexadecanoyl-sn-glycerol 3-phosphate  (cytosol)
   Genes: WP_010977331.1

43. CDP-diacylglycerol synthetase (n-C16:0), EC 2.7.7.41
   CTP + H+ + 1,2-dihexadecanoyl-sn-glycerol 3-phosphate → CDP-1,2-dihexadecanoylglycerol + Diphosphate  (cytosol)
   Genes: WP_010977221.1

44. Phosphatidylglycerol synthase (n-C16:0), EC 2.7.8.5
   CDP-1,2-dihexadecanoylglycerol + Glycerol 3-phosphate → CMP + H+ + Phosphatidylglycerophosphate (dihexadecanoyl, n-C16:0)  (cytosol)

45. Phosphatidylglycerol phosphate phosphatase (n-C16:0), EC 3.1.3.27
   H2O + Phosphatidylglycerophosphate (dihexadecanoyl, n-C16:0) → Phosphatidylglycerol (dihexadecanoyl, n-C16:0) + Phosphate  (cytosol)
   Genes: WP_010977732.1

46. Phosphatidylserine syntase (n-C16:0), EC 2.7.8.8
   CDP-1,2-dihexadecanoylglycerol + L-Serine → CMP + H+ + Phosphatidylserine (dihexadecanoyl, n-C16:0)  (cytosol)
   Genes: WP_010976983.1

47. Phosphatidylserine decarboxylase (n-C16:0), EC 4.1.1.65
   H+ + Phosphatidylserine (dihexadecanoyl, n-C16:0) → CO2 + Phosphatidylethanolamine (dihexadecanoyl, n-C16:0)  (cytosol)
   Genes: WP_004996349.1

48. Glycerol-3-phosphate acyltransferase (C16:1), EC 2.3.1.15
   Glycerol 3-phosphate + Cis-hexadec-9-enoyl-[acyl-carrier protein] (n-C16:1) → 1-hexadec-9-enoyl-sn-glycerol 3-phosphate + Acyl carrier protein  (cytosol)

49. 1-hexadec-7-enoyl-sn-glycerol 3-phosphate O-acyltransferase (n-C16:1), EC 2.3.1.51
   1-hexadec-9-enoyl-sn-glycerol 3-phosphate + Cis-hexadec-9-enoyl-[acyl-carrier protein] (n-C16:1) → Acyl carrier protein + 1,2-dihexadec-9-enoyl-sn-glycerol 3-phosphate  (cytosol)

50. Glycerol-3-phosphate acyltransferase (C18:0), EC 2.3.1.15
   Glycerol 3-phosphate + Octadecanoyl-ACP (n-C18:0ACP) → 1-octadecanoyl-sn-glycerol 3-phosphate + Acyl carrier protein  (cytosol)

51. 1-octadecanoyl-sn-glycerol 3-phosphate O-acyltransferase (n-C18:0), EC 2.3.1.51
   1-octadecanoyl-sn-glycerol 3-phosphate + Octadecanoyl-ACP (n-C18:0ACP) → Acyl carrier protein + 1,2-dioctadecanoyl-sn-glycerol 3-phosphate  (cytosol)

52. Glycerol-3-phosphate acyltransferase (C18:1), EC 2.3.1.15
   Glycerol 3-phosphate + Cis-octadec-11-enoyl-[acyl-carrier protein] (n-C18:1) → 1-octadec-11-enoyl-sn-glycerol 3-phosphate + Acyl carrier protein  (cytosol)

53. 1-octadec-7-enoyl-sn-glycerol 3-phosphate O-acyltransferase (n-C18:1), EC 2.3.1.51
   1-octadec-11-enoyl-sn-glycerol 3-phosphate + Cis-octadec-11-enoyl-[acyl-carrier protein] (n-C18:1) → Acyl carrier protein + 1,2-dioctadec-11-enoyl-sn-glycerol 3-phosphate  (cytosol)

54. Glycerol-3-phosphate dehydrogenase (NAD), EC 1.1.1.94
   Glycerol 3-phosphate + Nicotinamide adenine dinucleotide ⇌ Dihydroxyacetone phosphate + H+ + Nicotinamide adenine dinucleotide - reduced  (cytosol)
   Genes: WP_010977245.1

55. Glycerol-3-phosphate dehydrogenase (NADP), EC 1.1.1.94
   Dihydroxyacetone phosphate + H+ + Nicotinamide adenine dinucleotide phosphate - reduced → Glycerol 3-phosphate + Nicotinamide adenine dinucleotide phosphate  (cytosol)
   Genes: WP_010977245.1

56. Lysophospholipase L2 (2-acylglycerophosphoglycerol, n-C14:0)
   2-Acyl-sn-glycero-3-phosphoglycerol (n-C14:0) + H2O → Glycerophosphoglycerol + H+ + Tetradecanoate (n-C14:0)  (cytosol)

57. 2-acyl-glycerophospho-ethanolamine acyltransferase (n-C14:0)
   2-Acyl-sn-glycero-3-phosphoethanolamine (n-C14:0) + ATP + Tetradecanoate (n-C14:0) → AMP + Phosphatidylethanolamine (ditetradecanoyl, n-C14:0) + Diphosphate  (cytosol)
   Genes: WP_010977558.1

58. 2-acyl-glycerophospho-glycerol acyltransferase (n-C14:0)
   2-Acyl-sn-glycero-3-phosphoglycerol (n-C14:0) + ATP + Tetradecanoate (n-C14:0) → AMP + Phosphatidylglycerol (ditetradecanoyl, n-C14:0) + Diphosphate  (cytosol)
   Genes: WP_010977558.1

59. Lysophospholipase L2 (2-acylglycerophosphoglycerol, n-C14:1)
   2-Acyl-sn-glycero-3-phosphoglycerol (n-C14:1) + H2O → Glycerophosphoglycerol + H+ + Tetradecenoate (n-C14:1)  (cytosol)

60. 2-acyl-glycerophospho-ethanolamine acyltransferase (n-C14:1)
   2-Acyl-sn-glycero-3-phosphoethanolamine (n-C14:1) + ATP + Tetradecenoate (n-C14:1) → AMP + Phosphatidylethanolamine (ditetradec-7-enoyl, n-C14:1) + Diphosphate  (cytosol)
   Genes: WP_010977558.1

61. 2-acyl-glycerophospho-glycerol acyltransferase (n-C14:1)
   2-Acyl-sn-glycero-3-phosphoglycerol (n-C14:1) + ATP + Tetradecenoate (n-C14:1) → AMP + Phosphatidylglycerol (ditetradec-7-enoyl, n-C14:1) + Diphosphate  (cytosol)
   Genes: WP_010977558.1

62. Lysophospholipase L2 (2-acylglycerophosphoglycerol, n-C16:0)
   2-Acyl-sn-glycero-3-phosphoglycerol (n-C16:0) + H2O → Glycerophosphoglycerol + H+ + Hexadecanoate (n-C16:0)  (cytosol)

63. 2-acyl-glycerophospho-ethanolamine acyltransferase (n-C16:0), EC 2.3.1.40
   2-Acyl-sn-glycero-3-phosphoethanolamine (n-C16:0) + ATP + Hexadecanoate (n-C16:0) → AMP + Phosphatidylethanolamine (dihexadecanoyl, n-C16:0) + Diphosphate  (cytosol)
   Genes: WP_010977558.1

64. 2-acyl-glycerophospho-glycerol acyltransferase (n-C16:0)
   2-Acyl-sn-glycero-3-phosphoglycerol (n-C16:0) + ATP + Hexadecanoate (n-C16:0) → AMP + Phosphatidylglycerol (dihexadecanoyl, n-C16:0) + Diphosphate  (cytosol)
   Genes: WP_010977558.1

65. Lysophospholipase L2 (2-acylglycerophosphoglycerol, n-C16:1)
   2-Acyl-sn-glycero-3-phosphoglycerol (n-C16:1) + H2O → Glycerophosphoglycerol + H+ + Hexadecenoate (n-C16:1)  (cytosol)

66. 2-acyl-glycerophospho-ethanolamine acyltransferase (n-C16:1)
   2-Acyl-sn-glycero-3-phosphoethanolamine (n-C16:1) + ATP + Hexadecenoate (n-C16:1) → AMP + Phosphatidylethanolamine (dihexadec-9enoyl, n-C16:1) + Diphosphate  (cytosol)
   Genes: WP_010977558.1

67. 2-acyl-glycerophospho-glycerol acyltransferase (n-C16:1)
   2-Acyl-sn-glycero-3-phosphoglycerol (n-C16:1) + ATP + Hexadecenoate (n-C16:1) → AMP + Phosphatidylglycerol (dihexadec-9-enoyl, n-C16:1) + Diphosphate  (cytosol)
   Genes: WP_010977558.1

68. Lysophospholipase L2 (2-acylglycerophosphoglycerol, n-C18:0)
   2-Acyl-sn-glycero-3-phosphoglycerol (n-C18:0) + H2O → Glycerophosphoglycerol + H+ + Octadecanoate (n-C18:0)  (cytosol)

69. 2-acyl-glycerophospho-ethanolamine acyltransferase (n-C18:0), EC 2.3.1.40
   2-Acyl-sn-glycero-3-phosphoethanolamine (n-C18:0) + ATP + Octadecanoate (n-C18:0) → AMP + Phosphatidylethanolamine (dioctadecanoyl, n-C18:0) + Diphosphate  (cytosol)
   Genes: WP_010977558.1

70. 2-acyl-glycerophospho-glycerol acyltransferase (n-C18:0)
   2-Acyl-sn-glycero-3-phosphoglycerol (n-C18:0) + ATP + Octadecanoate (n-C18:0) → AMP + Phosphatidylglycerol (dioctadecanoyl, n-C18:0) + Diphosphate  (cytosol)
   Genes: WP_010977558.1

71. Lysophospholipase L2 (2-acylglycerophosphoglycerol, n-C18:1)
   2-Acyl-sn-glycero-3-phosphoglycerol (n-C18:1) + H2O → Glycerophosphoglycerol + H+ + Octadecenoate (n-C18:1)  (cytosol)

72. 2-acyl-glycerophospho-ethanolamine acyltransferase (n-C18:1)
   2-Acyl-sn-glycero-3-phosphoethanolamine (n-C18:1) + ATP + Octadecenoate (n-C18:1) → AMP + Phosphatidylethanolamine (dioctadec-11-enoyl, n-C18:1) + Diphosphate  (cytosol)
   Genes: WP_010977558.1

73. 2-acyl-glycerophospho-glycerol acyltransferase (n-C18:1)
   2-Acyl-sn-glycero-3-phosphoglycerol (n-C18:1) + ATP + Octadecenoate (n-C18:1) → AMP + Phosphatidylglycerol (dioctadec-11-enoyl, n-C18:1) + Diphosphate  (cytosol)
   Genes: WP_010977558.1

74. Phosphatidate phosphatase (periplasmic, n-C18:0)
   H2O + 1,2-dioctadecanoyl-sn-glycerol 3-phosphate → 1,2-Diacyl-sn-glycerol (dioctadecanoyl, n-C18:0) + Phosphate  (periplasm)

75. Phosphatidylglycerol phosphate phosphatase (periplasm, n-C14:0), EC 3.1.3.27
   H2O + Phosphatidylglycerophosphate (didodecanoyl, n-C12:0) → Phosphatidylglycerol (didodecanoyl, n-C12:0) + Phosphate  (periplasm)
   Genes: WP_010977732.1

76. Cardiolipin synthase (periplasmic, n-C12:0)
   2 Phosphatidylglycerol (didodecanoyl, n-C12:0) ⇌ Cardiolipin (tetradodecanoyl, n-C12:0) + Glycerol  (periplasm)

77. Cardiolipin hydrolase (periplasm, n-C12:0)
   Cardiolipin (tetradodecanoyl, n-C12:0) + H2O → H+ + 1,2-didodecanoyl-sn-glycerol 3-phosphate + Phosphatidylglycerol (didodecanoyl, n-C12:0)  (periplasm)

78. Phosphatidate phosphatase (periplasmic, n-C12:0)
   H2O + 1,2-didodecanoyl-sn-glycerol 3-phosphate → 1,2-Diacyl-sn-glycerol (didodecanoyl, n-C12:0) + Phosphate  (periplasm)

79. Phospholipase A1 (phosphatidylglycerol, n-C12:0) (periplasm)
   H2O + Phosphatidylglycerol (didodecanoyl, n-C12:0) → 2-Acyl-sn-glycero-3-phosphoglycerol (n-C12:0) + Dodecanoate (n-C12:0) + H+  (periplasm)

80. Cardiolipin synthase (periplasmic, n-C14:0)
   2 Phosphatidylglycerol (ditetradecanoyl, n-C14:0) ⇌ Cardiolipin (tetratetradecanoyl, n-C14:0) + Glycerol  (periplasm)

81. Cardiolipin hydrolase (periplasm, n-C14:0)
   Cardiolipin (tetratetradecanoyl, n-C14:0) + H2O → H+ + 1,2-ditetradecanoyl-sn-glycerol 3-phosphate + Phosphatidylglycerol (ditetradecanoyl, n-C14:0)  (periplasm)

82. Phosphatidate phosphatase (periplasmic, n-C14:0)
   H2O + 1,2-ditetradecanoyl-sn-glycerol 3-phosphate → 1,2-Diacyl-sn-glycerol (ditetradecanoyl, n-C14:0) + Phosphate  (periplasm)

83. Phospholipase A1 (phosphatidylglycerol, n-C14:0) (periplasm)
   H2O + Phosphatidylglycerol (ditetradecanoyl, n-C14:0) → 2-Acyl-sn-glycero-3-phosphoglycerol (n-C14:0) + H+ + Tetradecanoate (n-C14:0)  (periplasm)

84. Cardiolipin synthase (periplasmic, n-C14:1)
   2 Phosphatidylglycerol (ditetradec-7-enoyl, n-C14:1) ⇌ Cardiolipin (tetratetradec-7-enoyl, n-C14:1) + Glycerol  (periplasm)

85. Cardiolipin hydrolase (periplasm, n-C14:1)
   Cardiolipin (tetratetradec-7-enoyl, n-C14:1) + H2O → H+ + 1,2-ditetradec-7-enoyl-sn-glycerol 3-phosphate + Phosphatidylglycerol (ditetradec-7-enoyl, n-C14:1)  (periplasm)

86. Phosphatidate phosphatase (periplasmic, n-C14:1)
   H2O + 1,2-ditetradec-7-enoyl-sn-glycerol 3-phosphate → 1,2-Diacyl-sn-glycerol (ditetradec-7-enoyl, n-C14:1) + Phosphate  (periplasm)

87. Phospholipase A1 (phosphatidylglycerol, n-C14:1) (periplasm)
   H2O + Phosphatidylglycerol (ditetradec-7-enoyl, n-C14:1) → 2-Acyl-sn-glycero-3-phosphoglycerol (n-C14:1) + H+ + Tetradecenoate (n-C14:1)  (periplasm)

88. Cardiolipin synthase (periplasmic, n-C16:1)
   2 Phosphatidylglycerol (dihexadec-9-enoyl, n-C16:1) ⇌ Cardiolipin (tetrahexadec-9-enoyl, n-C16:1) + Glycerol  (periplasm)

89. Cardiolipin hydrolase (periplasm, n-C16:1)
   Cardiolipin (tetrahexadec-9-enoyl, n-C16:1) + H2O → H+ + 1,2-dihexadec-9-enoyl-sn-glycerol 3-phosphate + Phosphatidylglycerol (dihexadec-9-enoyl, n-C16:1)  (periplasm)

90. Phosphatidate phosphatase (periplasmic, n-C16:1)
   H2O + 1,2-dihexadec-9-enoyl-sn-glycerol 3-phosphate → 1,2-Diacyl-sn-glycerol (dihexadec-9-enoyl, n-C16:1) + Phosphate  (periplasm)

91. Phospholipase A1 (phosphatidylglycerol, n-C16:1) (periplasm)
   H2O + Phosphatidylglycerol (dihexadec-9-enoyl, n-C16:1) → 2-Acyl-sn-glycero-3-phosphoglycerol (n-C16:1) + H+ + Hexadecenoate (n-C16:1)  (periplasm)

92. Cardiolipin synthase (periplasmic, n-C18:1)
   2 Phosphatidylglycerol (dioctadec-11-enoyl, n-C18:1) ⇌ Cardiolipin (tetraoctadec-11-enoyl, n-C18:1) + Glycerol  (periplasm)

93. Cardiolipin hydrolase (periplasm, n-C18:1)
   Cardiolipin (tetraoctadec-11-enoyl, n-C18:1) + H2O → H+ + 1,2-dioctadec-11-enoyl-sn-glycerol 3-phosphate + Phosphatidylglycerol (dioctadec-11-enoyl, n-C18:1)  (periplasm)

94. Phosphatidate phosphatase (periplasmic, n-C18:1)
   H2O + 1,2-dioctadec-11-enoyl-sn-glycerol 3-phosphate → 1,2-Diacyl-sn-glycerol (dioctadec-11-enoyl, n-C18:1) + Phosphate  (periplasm)

95. Phospholipase A1 (phosphatidylglycerol, n-C18:1) (periplasm)
   H2O + Phosphatidylglycerol (dioctadec-11-enoyl, n-C18:1) → 2-Acyl-sn-glycero-3-phosphoglycerol (n-C18:1) + H+ + Octadecenoate (n-C18:1)  (periplasm)

96. Phosphatidylglycerol phosphate phosphatase (periplasm, n-C14:0)
   H2O + Phosphatidylglycerophosphate (ditetradecanoyl, n-C14:0) → Phosphatidylglycerol (ditetradecanoyl, n-C14:0) + Phosphate  (periplasm)
   Genes: WP_010977732.1

97. Phosphatidylglycerol phosphate phosphatase (periplasm, n-C14:1)
   H2O + Phosphatidylglycerophosphate (ditetradec-7-enoyl, n-C14:1) → Phosphatidylglycerol (ditetradec-7-enoyl, n-C14:1) + Phosphate  (periplasm)
   Genes: WP_010977732.1

98. Phosphatidylglycerol phosphate phosphatase (periplasm, n-C16:0), EC 3.1.3.27
   H2O + Phosphatidylglycerophosphate (dihexadecanoyl, n-C16:0) → Phosphatidylglycerol (dihexadecanoyl, n-C16:0) + Phosphate  (periplasm)
   Genes: WP_010977732.1

99. Phospholipase A1 (phosphatidylglycerol, n-C16:0) (periplasm)
   H2O + Phosphatidylglycerol (dihexadecanoyl, n-C16:0) → 2-Acyl-sn-glycero-3-phosphoglycerol (n-C16:0) + H+ + Hexadecanoate (n-C16:0)  (periplasm)

100. Phosphatidylglycerol phosphate phosphatase (periplasm, n-C16:1), EC 3.1.3.27
   H2O + Phosphatidylglycerophosphate (dihexadec-9-enoyl, n-C16:1) → Phosphatidylglycerol (dihexadec-9-enoyl, n-C16:1) + Phosphate  (periplasm)
   Genes: WP_010977732.1

101. Phosphatidylglycerol phosphate phosphatase (periplasm, n-C18:0), EC 3.1.3.27
   H2O + Phosphatidylglycerophosphate (dioctadecanoyl, n-C18:0) → Phosphatidylglycerol (dioctadecanoyl, n-C18:0) + Phosphate  (periplasm)
   Genes: WP_010977732.1

102. Phospholipase A1 (phosphatidylglycerol, n-C18:0) (periplasm)
   H2O + Phosphatidylglycerol (dioctadecanoyl, n-C18:0) → 2-Acyl-sn-glycero-3-phosphoglycerol (n-C18:0) + H+ + Octadecanoate (n-C18:0)  (periplasm)

103. Phosphatidylglycerol phosphate phosphatase (periplasm, n-C18:1), EC 3.1.3.27
   H2O + Phosphatidylglycerophosphate (dioctadec-11-enoyl, n-C18:1) → Phosphatidylglycerol (dioctadec-11-enoyl, n-C18:1) + Phosphate  (periplasm)
   Genes: WP_010977732.1

104. Phospholipase A1 (phosphatidylethanolamine, n-C12:0) (periplasm)
   H2O + Phosphatidylethanolamine (didodecanoyl, n-C12:0) → 2-Acyl-sn-glycero-3-phosphoethanolamine (n-C12:0) + Dodecanoate (n-C12:0) + H+  (periplasm)

105. Phospholipase A1 (phosphatidylethanolamine, n-C14:0) (periplasm)
   H2O + Phosphatidylethanolamine (ditetradecanoyl, n-C14:0) → 2-Acyl-sn-glycero-3-phosphoethanolamine (n-C14:0) + H+ + Tetradecanoate (n-C14:0)  (periplasm)

106. Phospholipase A1 (phosphatidylethanolamine, n-C14:1) (periplasm)
   H2O + Phosphatidylethanolamine (ditetradec-7-enoyl, n-C14:1) → 2-Acyl-sn-glycero-3-phosphoethanolamine (n-C14:1) + H+ + Tetradecenoate (n-C14:1)  (periplasm)

107. Phospholipase A1 (phosphatidylethanolamine, n-C16:1) (periplasm)
   H2O + Phosphatidylethanolamine (dihexadec-9enoyl, n-C16:1) → 2-Acyl-sn-glycero-3-phosphoethanolamine (n-C16:1) + H+ + Hexadecenoate (n-C16:1)  (periplasm)

108. Phospholipase A1 (phosphatidylethanolamine, n-C18:1) (periplasm)
   H2O + Phosphatidylethanolamine (dioctadec-11-enoyl, n-C18:1) → 2-Acyl-sn-glycero-3-phosphoethanolamine (n-C18:1) + H+ + Octadecenoate (n-C18:1)  (periplasm)

109. Phospholipase A2 (phosphatidate, n-C16:0) (periplasm), EC 3.1.1.4
   H2O + 1,2-dihexadecanoyl-sn-glycerol 3-phosphate → 1-hexadecanoyl-sn-glycerol 3-phosphate + H+ + Hexadecanoate (n-C16:0)  (periplasm)

110. Lysophospholipase L1 (2-acylglycerophosphotidate, n-C16:0) (periplasm), EC 3.1.1.5
   1-hexadecanoyl-sn-glycerol 3-phosphate + H2O → Glycerol 3-phosphate + H+ + Hexadecanoate (n-C16:0)  (periplasm)

111. Phospholipase A2 (phosphatidylethanolamine, n-C16:0) (periplasm)
   H2O + Phosphatidylethanolamine (dihexadecanoyl, n-C16:0) → 1-Acyl-sn-glycero-3-phosphoethanolamine (n-C16:0) + H+ + Hexadecanoate (n-C16:0)  (periplasm)

112. Lysophospholipase L1 (2-acylglycerophosphoethanolamine, n-C16:0) (periplasm)
   1-Acyl-sn-glycero-3-phosphoethanolamine (n-C16:0) + H2O → Sn-Glycero-3-phosphoethanolamine + H+ + Hexadecanoate (n-C16:0)  (periplasm)

113. Phospholipase A2 (phosphatidylethanolamine, n-C18:0) (periplasm)
   H2O + Phosphatidylethanolamine (dioctadecanoyl, n-C18:0) → 1-Acyl-sn-glycero-3-phosphoethanolamine (n-C18:0) + H+ + Octadecanoate (n-C18:0)  (periplasm)

114. Lysophospholipase L1 (2-acylglycerophosphoethanolamine, n-C18:0) (periplasm)
   1-Acyl-sn-glycero-3-phosphoethanolamine (n-C18:0) + H2O → Sn-Glycero-3-phosphoethanolamine + H+ + Octadecanoate (n-C18:0)  (periplasm)